# Carbohydrate metabolism > starch metabolism > degradation > hydrolysis and phosphorolysis > amylase activities > alpha amylase

Organism: Triticum turgidum
Source: MapMan bin assignment (PLAZA 5.0)

Genes assigned to this bin (17):
TRITD7Av1G206750, TRITD6Av1G194540, TRITD6Bv1G187350, TRITD6Av1G199690, TRITD2Av1G176800, TRITD6Bv1G187180, TRITD5Bv1G138280, TRITD3Av1G166320, TRITD5Av1G228350, TRITD2Bv1G145150, TRITD3Bv1G144770, TRITD5Bv1G227200, TRITD7Bv1G160600, TRITD5Av1G148910, TRITD7Av1G206090, TRITD6Bv1G195150, TRITD7Bv1G160880

Identifier: 3.2.3.3.1.1
Parent bin: Carbohydrate metabolism > starch metabolism > degradation > hydrolysis and phosphorolysis > amylase activities
